DTTP biosynthesis in Oikopleura dioica

Class: Pyrimidine metabolism. Proteins placed by automatic annotation (unreviewed entries).

Member: thymidylate synthase (EC 2.1.1.45). Genes: GSOID_T00000662001 (E4WSC6)
  dUMP + (6R)-5,10-methylene-5,6,7,8-tetrahydrofolate = 7,8-dihydrofolate + dTMP [RHEA:12104]
